One subsystem of EMBL GEMs Nocardiopsis halotolerans DSM 44410, a genome-scale metabolic model of Nocardiopsis halotolerans DSM 44410: 12 reactions and 8 genes.
The model file names no subsystems; reactions are grouped by the subsystem or pathway that their identifiers have in BiGG, VMH, KEGG or MetaCyc, so a group may be only a fragment of its pathway.

reaction | equation | compartment | EC | gene rule | PMID
Alpha amylase | Starch -> Dextrin | extracellular space | 3.2.1.1 | WP_017572671.1 | -
Aldehyde dehydrogenase  propanal  NAD | H2O + NAD+ + Propanal -> 2 H+ + NADH + Propionate (n-C3:0) | cytosol | - | WP_017570683.1 or WP_017572266.1 | -
Aldehyde dehydrogenase  aminoacetaldehyde  NAD | H2O + NAD+ + Aminoacetaldehyde -> Glycine + H+ + NADH | cytosol | - | WP_017570683.1 or WP_017572266.1 | -
Arabinose reductase | L-Arabinose + H+ + NADPH <-> NADP+ + L Arabinitol | cytosol | 1.1.1.2, 1.1.1.21 | WP_017571432.1 or WP_026122353.1 | -
Beta glucosidase  cellobiose | H2O + Cellobiose -> 2 D-Glucose | extracellular space | 3.2.1.21, 3.2.1.74 | WP_017571451.1 | -
Beta glucosidase  methyl alpha D glucoside | H2O + Alpha Methyl D glucoside -> D-Glucose + Methanol | extracellular space | 3.2.1.21 | WP_017571451.1 | -
Beta glucosidase | H2O + Beta Methylglucoside -> D-Glucose + Methanol | extracellular space | 3.2.1.21 | WP_017571451.1 | -
Glyoxalate carboligase | 2 Glyoxylate + H+ -> CO2 + 2 Hydroxy 3 oxopropanoate | cytosol | 4.1.1.47 | WP_017570186.1 | -
2 hydroxy 3 oxopropionate reductase  NAD | (R)-Glycerate + NAD+ <-> H+ + NADH + 2 Hydroxy 3 oxopropanoate | cytosol | 1.1.1, 1.1.1.60 | - | -
Gluconokinase | ATP + D Gluconate -> 6-Phospho-D-gluconate + ADP + H+ | cytosol | 2.7.1.12 | - | -
Inositol catabolic reactions  lumped | ATP + 2-Inosose -> ADP + Dihydroxyacetone phosphate + 2 H+ + Malonate semialdehyde | cytosol | - | - | -
Alpha N arabinofuranosidase | 3 H2O + Alpha L Arabinan -> 3 L-Arabinose | extracellular space | - | WP_017574000.1 | -

Genes: WP_017572671.1, WP_017570683.1, WP_017572266.1, WP_017571432.1, WP_026122353.1, WP_017571451.1, WP_017570186.1, WP_017574000.1

Subsystem: Carbohydrates and related molecules